L-tryptophan degradation via kynurenine pathway in Micromonospora rifamycinica

Class: Amino-acid degradation. Proteins placed by automatic annotation (unreviewed entries).

Sub-pathway: L-kynurenine from L-tryptophan
Step 1 of 2: tryptophan 2,3-dioxygenase (EC 1.13.11.11). Genes: kynA (GA0070623_5001, A0A109IK40)
  L-tryptophan + O2 = N-formyl-L-kynurenine [RHEA:24536]
